A KEGG organism pathway
Organism: Microbacterium albipurpureum (Prokaryotes > Bacteria > Actinomycetota > Microbacterium)
Derived from the reference map by orthology, which does not show that the pathway is active here.

## Reaction sequence 1
1. L-Glutamyl-tRNA(Glu) => (S)-4-Amino-5-oxopentanoate. L-Glutamyl-tRNA(Glu) + NADPH + H+ <=> (S)-4-Amino-5-oxopentanoate + tRNA(Glu) + NADP+ (R04109, EC 1.2.1.70). Catalysed by glutamyl-tRNA reductase: QSU92_02255.
2. (S)-4-Amino-5-oxopentanoate => 5-Aminolevulinate. 5-Aminolevulinate <=> (S)-4-Amino-5-oxopentanoate (R02272, EC 5.4.3.8). Catalysed by glutamate-1-semialdehyde 2,1-aminomutase: QSU92_02220.
3. 5-Aminolevulinate => Porphobilinogen. 2 5-Aminolevulinate <=> Porphobilinogen + 2 H2O (R00036, EC 4.2.1.24). Catalysed by porphobilinogen synthase: hemB (QSU92_02225).
4. Porphobilinogen => Hydroxymethylbilane. 4 Porphobilinogen + H2O <=> Hydroxymethylbilane + 4 Ammonia (R00084, EC 2.5.1.61). Catalysed by hydroxymethylbilane synthase: hemC (QSU92_02230).
5. Hydroxymethylbilane => Uroporphyrinogen III. Hydroxymethylbilane <=> Uroporphyrinogen III + H2O (R03165, EC 4.2.1.75). Catalysed by uroporphyrinogen-III synthase: QSU92_11080.
6. Uroporphyrinogen III => Precorrin 2. 2 S-Adenosyl-L-methionine + Uroporphyrinogen III <=> 2 S-Adenosyl-L-homocysteine + Precorrin 2 (R03194, EC 2.1.1.107). Catalysed by uroporphyrin-III C-methyltransferase / precorrin-2 dehydrogenase / sirohydrochlorin ferrochelatase: cobA (QSU92_04220).
7. Precorrin 2 => Sirohydrochlorin. Precorrin 2 + NAD+ <=> Sirohydrochlorin + NADH + H+ (R03947, EC 1.3.1.76). Catalysed by uroporphyrin-III C-methyltransferase / precorrin-2 dehydrogenase / sirohydrochlorin ferrochelatase: cobA.
8. Sirohydrochlorin => Siroheme. Siroheme + 2 H+ <=> Fe2+ + Sirohydrochlorin (R02864, EC 4.99.1.4). Catalysed by uroporphyrin-III C-methyltransferase / precorrin-2 dehydrogenase / sirohydrochlorin ferrochelatase: cobA.

## Reaction sequence 2 (genes listed for only part of it)
1. L-Glutamate => L-Glutamyl-tRNA(Glu). tRNA(Glu) + L-Glutamate + ATP <=> L-Glutamyl-tRNA(Glu) + Diphosphate + AMP (R05578, EC 6.1.1.17). Catalysed by glutamyl-tRNA synthetase: gltX (QSU92_00840).
2. L-Glutamyl-tRNA(Glu) => (S)-4-Amino-5-oxopentanoate. Reaction R04109 (QSU92_02255), as in step 1 of reaction sequence 1.
3. (S)-4-Amino-5-oxopentanoate => 5-Aminolevulinate. Reaction R02272 (QSU92_02220), as in step 2 of reaction sequence 1.
4. 5-Aminolevulinate => Porphobilinogen. Reaction R00036 (hemB), as in step 3 of reaction sequence 1.
5. Porphobilinogen => Hydroxymethylbilane. Reaction R00084 (hemC), as in step 4 of reaction sequence 1.
6. Hydroxymethylbilane => Uroporphyrinogen III. Reaction R03165 (QSU92_11080), as in step 5 of reaction sequence 1.
7. Uroporphyrinogen III => Coproporphyrinogen III. Uroporphyrinogen III <=> Coproporphyrinogen III + 4 CO2 (R03197, EC 4.1.1.37). Catalysed by uroporphyrinogen decarboxylase: hemE (QSU92_02250).
8. Coproporphyrinogen III => Protoporphyrinogen IX. Reaction R03220 or R06895. No gene is listed for this step.
9. Protoporphyrinogen IX => Protoporphyrin. Protoporphyrinogen IX + 3 Oxygen <=> Protoporphyrin + 3 Hydrogen peroxide (R03222, EC 1.3.3.4). Catalysed by protoporphyrinogen/coproporphyrinogen III oxidase: QSU92_02245, QSU92_11060.
10. Protoporphyrin => Heme. Protoporphyrin + Fe2+ <=> Heme + 2 H+ (R00310, EC 4.98.1.1). Catalysed by protoporphyrin/coproporphyrin ferrochelatase: QSU92_00335.

## Reaction sequence 3 (genes listed for only part of it)
1. L-Glutamyl-tRNA(Glu) => (S)-4-Amino-5-oxopentanoate. Reaction R04109 (QSU92_02255), as in step 1 of reaction sequence 1.
2. (S)-4-Amino-5-oxopentanoate => 5-Aminolevulinate. Reaction R02272 (QSU92_02220), as in step 2 of reaction sequence 1.
3. 5-Aminolevulinate => Porphobilinogen. Reaction R00036 (hemB), as in step 3 of reaction sequence 1.
4. Porphobilinogen => Hydroxymethylbilane. Reaction R00084 (hemC), as in step 4 of reaction sequence 1.
5. Hydroxymethylbilane => Uroporphyrinogen III. Reaction R03165 (QSU92_11080), as in step 5 of reaction sequence 1.
6. Uroporphyrinogen III => Coproporphyrinogen III. Reaction R03197 (hemE), as in step 7 of reaction sequence 2.
7. Coproporphyrinogen III => Coproporphyrin III. Coproporphyrinogen III + 3 Oxygen <=> Coproporphyrin III + 3 Hydrogen peroxide (R04178, EC 1.3.3.15). Catalysed by protoporphyrinogen/coproporphyrinogen III oxidase: QSU92_02245, QSU92_11060.
8. Coproporphyrin III => Fe-coproporphyrin III. Fe-coproporphyrin III + 2 H+ <=> Coproporphyrin III + Fe2+ (R11329, EC 4.99.1.9). Catalysed by protoporphyrin/coproporphyrin ferrochelatase: QSU92_00335.
9. Fe-coproporphyrin III => Heme. Reaction R11522. No gene is listed for this step.

## Further reactions
  Uroporphyrinogen I => Coproporphyrinogen I. Uroporphyrinogen I <=> Coproporphyrinogen I + 4 CO2 (R04972, EC 4.1.1.37). Catalysed by uroporphyrinogen decarboxylase: hemE.
  Biliverdin => Bilirubin. Bilirubin + Oxidised coenzyme F420-(gamma-Glu)n <=> Biliverdin + Reduced coenzyme F420-(gamma-Glu)n (R12481, EC 1.3.98.-). Catalysed by F420H(2)-dependent biliverdin reductase: QSU92_11655.
  Heme => Heme O. Heme + H2O + trans,trans-Farnesyl diphosphate <=> Heme O + Diphosphate (R07411, EC 2.5.1.141). Catalysed by heme o synthase: QSU92_16245.
  Heme O => Heme A. Heme O + H2O + 2 Acceptor <=> Heme A + 2 Reduced acceptor (R07412, EC 1.17.99.9). Catalysed by heme a synthase: QSU92_16255.
  Heme => Biliverdin + Fe2+. Heme + 6 Reduced ferredoxin + 3 Oxygen + 6 H+ <=> Biliverdin + Fe2+ + CO + 6 Oxidized ferredoxin + 3 H2O (R11579, EC 1.14.15.20). Catalysed by heme oxygenase (biliverdin-producing, ferredoxin): QSU92_09955.

Name of this pathway: Porphyrin metabolism - Microbacterium albipurpureum
KEGG pathway malp00860
Class: Metabolism > Metabolism of cofactors and vitamins

## Modules complete in this genome
  Siroheme biosynthesis, glutamyl-tRNA => siroheme (M00846)
